# Oxidative phosphorylation - Sceloporus undulatus (fence lizard)
KEGG pathway sund00190
Organism: Sceloporus undulatus (fence lizard) (Eukaryotes > Animals > Reptiles > Squamata)
Projected from a reference pathway through KEGG orthologs, so not all of it need apply to this organism.
Class: Metabolism > Energy metabolism

## Reactions
- Succinate + Quinone => Fumarate + Hydroquinone. Quinone + Succinate <=> Hydroquinone + Fumarate (R02164, EC 1.3.5.1). Catalysed by succinate dehydrogenase (ubiquinone) flavoprotein subunit: SDHA (121934876); succinate dehydrogenase (ubiquinone) iron-sulfur subunit: SDHB (121936288); succinate dehydrogenase (ubiquinone) cytochrome b560 subunit: SDHC (121915695).
- Ubiquinone + NADH + H+ => Ubiquinol + NAD+. Ubiquinone + NADH + H+ + 4 H+ <=> Ubiquinol + NAD+ + 4 H+ (R11945, EC 7.1.1.2). Catalysed by NADH dehydrogenase (ubiquinone) Fe-S protein 1: 121925730; NADH dehydrogenase (ubiquinone) Fe-S protein 2: NDUFS2 (121915615); NADH dehydrogenase (ubiquinone) Fe-S protein 3: NDUFS3 (121915204); NADH dehydrogenase (ubiquinone) Fe-S protein 7: NDUFS7 (121937121); NADH dehydrogenase (ubiquinone) Fe-S protein 8: NDUFS8 (121936117); NADH dehydrogenase (ubiquinone) flavoprotein 1: NDUFV1 (121919488); NADH dehydrogenase (ubiquinone) flavoprotein 2: NDUFV2 (121928433).
- Ubiquinone + Succinate <=> Ubiquinol + Fumarate (R13223, EC 1.3.5.1). Catalysed by succinate dehydrogenase (ubiquinone) flavoprotein subunit: SDHA; succinate dehydrogenase (ubiquinone) iron-sulfur subunit: SDHB.

## Other genes on the map
- ATP5MF (121914167): ATP synthase subunit f, mitochondrial isoform X1 [K02130]
- ATP6V0C (121914304): V-type proton ATPase 16 kDa proteolipid subunit [K02155]
- NDUFAB1 (121914352): acyl carrier protein, mitochondrial [K03955]
- 121914437: ubiquinol-cytochrome c reductase core subunit 2 [K00415]
- NDUFB10 (121914503): NADH dehydrogenase [ubiquinone] 1 beta subcomplex subunit 10 [K03966]
- 121914661: cytochrome c oxidase subunit 4 [K02263]
- 121914703: ubiquinol-cytochrome c reductase iron-sulfur subunit [K00411; EC 7.1.1.8]
- ATP6V0D1 (121914842): V-type proton ATPase subunit d 1 [K02146]
- NDUFB1 (121914991): NADH dehydrogenase [ubiquinone] 1 beta subcomplex subunit 1 [K03957]
- 121915409: cytochrome c oxidase subunit 7a [K02270]
- ATP4A (121915588): potassium-transporting ATPase alpha chain 1 isoform X1 [K01542; EC 7.2.2.19]
- 121915616: ubiquinol-cytochrome c reductase subunit 8 [K00418]
- 121915618: cytochrome c oxidase subunit 6b [K02267]
- 121915662: V-type H+-transporting ATPase subunit A [K02145; EC 7.1.2.2]
- NDUFS5 (121915697): NADH dehydrogenase [ubiquinone] iron-sulfur protein 5 [K03938]
- 121916379: cytochrome c oxidase subunit 6a [K02266]
- ATP6V0A2 (121916492): V-type proton ATPase 116 kDa subunit a2 [K02154]
- NDUFA7 (121918118): NADH dehydrogenase [ubiquinone] 1 alpha subcomplex subunit 7 [K03951]
- 121918998: cytochrome c [K08738]
- COX7A2L (121919121): cytochrome c oxidase subunit 7a [K02270]
- 121919730: cytochrome c oxidase subunit 7a [K02270]
- ATP6V1G2 (121920182): V-type proton ATPase subunit G 2 [K02152]
- 121920190: cytochrome c oxidase assembly protein subunit 11 [K02258]
- NDUFS4 (121920682): NADH dehydrogenase [ubiquinone] iron-sulfur protein 4, mitochondrial [K03937]
- ATP6V1A (121920986): V-type proton ATPase catalytic subunit A [K02145; EC 7.1.2.2]
- NDUFB11 (121921026): NADH dehydrogenase [ubiquinone] 1 beta subcomplex subunit 11, mitochondrial [K11351]
- NDUFB4 (121921196): NADH dehydrogenase [ubiquinone] 1 beta subcomplex subunit 4 [K03960]
- NDUFB7 (121921199): NADH dehydrogenase [ubiquinone] 1 beta subcomplex subunit 7 [K03963]
- ATP5ME (121921465): ATP synthase subunit e, mitochondrial [K02129]
- ATP5F1A (121921543): ATP synthase subunit alpha, mitochondrial [K02132]
- 121922312: heme o synthase [K02257; EC 2.5.1.141]
- ATP6V0E1 (121922315): V-type proton ATPase subunit e 1 [K02153]
- 121922560: cytochrome c oxidase assembly protein subunit 17 [K02260]
- ATP6AP1 (121922698): V-type proton ATPase subunit S1 [K03662]
- COXFA4L2 (121922919): NADH dehydrogenase [ubiquinone] 1 alpha subcomplex subunit 4-like 2 isoform X1 [K03948]
- ATP5F1B (121922927): ATP synthase subunit beta, mitochondrial [K02133; EC 7.1.2.2]
- 121923120: ubiquinol-cytochrome c reductase subunit 9 [K00419]
- ATP5MC2 (121923397): ATP synthase F(0) complex subunit C2, mitochondrial isoform X1 [K02128]
- 121923429: ubiquinol-cytochrome c reductase core subunit 1 [K00414]
- NDUFB6 (121923480): NADH dehydrogenase [ubiquinone] 1 beta subcomplex subunit 6 [K03962]
- 121923927: cytochrome c oxidase subunit 7c [K02272]
- ATP5PD (121924312): ATP synthase subunit d, mitochondrial isoform X1 [K02138]
- 121924757: V-type H+-transporting ATPase subunit e [K02153]
- NDUFB5 (121925321): NADH dehydrogenase [ubiquinone] 1 beta subcomplex subunit 5, mitochondrial [K03961]
- ATP6V1C2 (121925443): V-type proton ATPase subunit C 2 [K02148]
- NDUFV3 (121925813): NADH dehydrogenase [ubiquinone] flavoprotein 3, mitochondrial [K03944]
- PPA1 (121926107): inorganic pyrophosphatase isoform X1 [K01507; EC 3.6.1.1]
- 121926407: cytochrome c oxidase subunit 5b [K02265]
- COX15 (121926447): heme a synthase [K02259; EC 1.17.99.9]
- NDUFB8 (121926512): NADH dehydrogenase [ubiquinone] 1 beta subcomplex subunit 8, mitochondrial [K03964]
- LHPP (121926633): phospholysine phosphohistidine inorganic pyrophosphate phosphatase [K11725; EC 3.6.1.1, 3.1.3.-]
- 121926653: F-type H+-transporting ATPase subunit c [K02128]
- ATP5PO (121926794): ATP synthase subunit O, mitochondrial [K02137]
- ATP4B (121927015): potassium-transporting ATPase subunit beta [K01543; EC 7.2.2.19]
- ATP5PF (121927139): ATP synthase-coupling factor 6, mitochondrial [K02131]
- NDUFC2 (121927336): NADH dehydrogenase [ubiquinone] 1 subunit C2 [K03968]
- ATP5F1E (121927561): ATP synthase subunit epsilon, mitochondrial [K02135]
- NDUFB3 (121927974): NADH dehydrogenase [ubiquinone] 1 beta subcomplex subunit 3 [K03959]
- 121928056: ubiquinol-cytochrome c reductase cytochrome c1 subunit [K00413]
- ATP6V1C1 (121928252): V-type proton ATPase subunit C 1 [K02148]
- ATP6V1D (121928258): V-type proton ATPase subunit D [K02149]
- 121928543: ubiquinol-cytochrome c reductase subunit 6 [K00416]
- ATP6V1G3 (121928800): V-type proton ATPase subunit G 3 [K02152]
- ATP6V1H (121928845): V-type proton ATPase subunit H isoform X1 [K02144]
- ATP6V0D2 (121928933): V-type proton ATPase subunit d 2 [K02146]
- ATP5PB (121929201): ATP synthase F(0) complex subunit B1, mitochondrial [K02127]
- 121929516: ubiquinol-cytochrome c reductase subunit 7 [K00417]
- 121929700: cytochrome c oxidase subunit 6c [K02268]
- NDUFS6 (121929774): NADH dehydrogenase [ubiquinone] iron-sulfur protein 6, mitochondrial [K03939]
- NDUFB9 (121929848): NADH dehydrogenase [ubiquinone] 1 beta subcomplex subunit 9 [K03965]
- 121929894: cytochrome c oxidase subunit 4 [K02263]
- NDUFA2 (121930085): NADH dehydrogenase [ubiquinone] 1 alpha subcomplex subunit 2 [K03946]
- ATP6V0B (121930097): V-type proton ATPase 21 kDa proteolipid subunit isoform X1 [K03661]
- NDUFA5 (121930294): NADH dehydrogenase [ubiquinone] 1 alpha subcomplex subunit 5 [K03949]
- NDUFA9 (121930647): NADH dehydrogenase [ubiquinone] 1 alpha subcomplex subunit 9, mitochondrial isoform X1 [K03953]
- PPA2 (121930800): inorganic pyrophosphatase 2, mitochondrial [K01507; EC 3.6.1.1]
- NDUFA6 (121930850): NADH dehydrogenase [ubiquinone] 1 alpha subcomplex subunit 6 [K03950]
- ATP6V1E1 (121931098): V-type proton ATPase subunit E 1 [K02150]
- ATP5F1C (121931222): ATP synthase subunit gamma, mitochondrial isoform X1 [K02136]
- ATP6V1B1 (121931287): V-type proton ATPase subunit B, kidney isoform [K02147]
- 121931449: V-type H+-transporting ATPase S1 subunit [K03662]
- NDUFC1 (121931702): NADH dehydrogenase [ubiquinone] 1 subunit C1, mitochondrial [K03967]
- NDUFB2 (121931838): NADH dehydrogenase [ubiquinone] 1 beta subcomplex subunit 2, mitochondrial [K03958]
- NDUFA12 (121931901): NADH dehydrogenase [ubiquinone] 1 alpha subcomplex subunit 12 [K11352]
- ATP6V1F (121932010): V-type proton ATPase subunit F [K02151]
- ATP6V0A4 (121932057): V-type proton ATPase 116 kDa subunit a isoform X1 [K02154]
- ATP5MC3 (121932166): ATP synthase F(0) complex subunit C3, mitochondrial [K02128]
- NDUFA3 (121932456): NADH dehydrogenase [ubiquinone] 1 alpha subcomplex subunit 3 [K03947]
- ATP12A (121933066): LOW QUALITY PROTEIN: potassium-transporting ATPase alpha chain 2 [K01544; EC 7.2.2.19]
- 121933258: cytochrome c oxidase assembly protein subunit 17 [K02260]
- NDUFA10 (121933515): NADH dehydrogenase [ubiquinone] 1 alpha subcomplex subunit 10, mitochondrial [K03954]
- 121933593: cytochrome c oxidase subunit 6a [K02266]
- ATP6V0A1 (121934070): V-type proton ATPase 116 kDa subunit a1 isoform X1 [K02154]
- ATP6V1B2 (121934162): V-type proton ATPase subunit B, brain isoform [K02147]
- COXFA4 (121934365): cytochrome c oxidase subunit NDUFA4 [K03948]
- 121935015: cytochrome c oxidase subunit 5b [K02265]
- 121935403: cytochrome c [K08738]
- ATP5MG (121935439): ATP synthase subunit g, mitochondrial [K02140]
- 121935492: cytochrome c oxidase subunit 6b [K02267]
- 121935599: cytochrome c oxidase subunit 5a [K02264]
- 121936006: cytochrome c oxidase subunit 7b [K02271]
- TCIRG1 (121936087): V-type proton ATPase 116 kDa subunit a3 isoform X1 [K02154]
- NDUFA1 (121936219): NADH dehydrogenase [ubiquinone] 1 alpha subcomplex subunit 1 [K03945]
- NDUFA8 (121936687): NADH dehydrogenase [ubiquinone] 1 alpha subcomplex subunit 8 [K03952]
- ATP5F1D (121936748): ATP synthase subunit delta, mitochondrial [K02134]
- 121937100: ubiquinol-cytochrome c reductase subunit 10 [K00420]
- 121937146: F-type H+-transporting ATPase subunit epsilon [K02135]
- NDUFA13 (121937183): NADH dehydrogenase [ubiquinone] 1 alpha subcomplex subunit 13 [K11353]
- ATP6V1G1 (121937327): V-type proton ATPase subunit G 1 [K02152]

## Compounds on the reference map, across all species
H2O; ATP; NAD+; NADH; Oxygen; ADP; Orthophosphate; Diphosphate; Succinate; H+; Fumarate; Triphosphate

## Modules complete in this genome
- NADH dehydrogenase (ubiquinone) Fe-S protein/flavoprotein complex, mitochondria (M00143)
- NADH dehydrogenase (ubiquinone) 1 beta subcomplex (M00147)
- V-type ATPase, eukaryotes (M00160)
